A KEGG organism pathway
Organism: Microbacterium maritypicum (Prokaryotes > Bacteria > Actinomycetota > Microbacterium)
Derived from the reference map by orthology, which does not show that the pathway is active here.

Genes
NMQ05_09300: 3'-5' exonuclease [K02342; EC 2.7.7.7]
NMQ05_12045: 3'-5' exonuclease [K02342; EC 2.7.7.7]
dnaE (NMQ05_07240): DNA polymerase III subunit alpha [K02337; EC 2.7.7.7]
NMQ05_13980: DNA polymerase III subunit gamma and tau [K02343; EC 2.7.7.7]
NMQ05_13855: DNA polymerase III subunit delta' [K02341; EC 2.7.7.7]
NMQ05_07795: DNA polymerase III subunit delta [K02340; EC 2.7.7.7]
dnaN (NMQ05_00010): DNA polymerase III subunit beta [K02338; EC 2.7.7.7]
dnaB (NMQ05_17860): replicative DNA helicase [K02314; EC 5.6.2.3]
dnaG (NMQ05_07970): DNA primase [K02316; EC 2.7.7.101]
NMQ05_04175: single-stranded DNA-binding protein [K03111]
NMQ05_04510: single-stranded DNA-binding protein [K03111]
ssb (NMQ05_09420): single-stranded DNA-binding protein [K03111]
NMQ05_17920: single-stranded DNA-binding protein [K03111]
NMQ05_01295: ribonuclease HI [K03469; EC 3.1.26.4]
NMQ05_09635: ribonuclease HII [K03470; EC 3.1.26.4]
polA (NMQ05_09045): DNA polymerase I [K02335; EC 2.7.7.7]
ligA (NMQ05_09510): NAD-dependent DNA ligase LigA [K01972; EC 6.5.1.2]

Name of this pathway: DNA replication - Microbacterium maritypicum
KEGG pathway mliq03030
Class: Genetic Information Processing > Replication and repair
